L-histidine biosynthesis in Eshraghiella crossota DSM 2876

Class: Amino-acid biosynthesis. Proteins placed by automatic annotation (unreviewed entries).

Sub-pathway: L-histidine from 5-phospho-alpha-D-ribose 1-diphosphate
Step 1 of 9: ATP phosphoribosyltransferase (EC 2.4.2.17). Genes: hisG (BUTYVIB_00152, D4RWW5)
  1-(5-phospho-beta-D-ribosyl)-ATP + diphosphate = 5-phospho-alpha-D-ribose 1-diphosphate + ATP [RHEA:18473]
Step 4 of 9: 1-(5-phosphoribosyl)-5-[(5-phosphoribosylamino)methylideneamino]imidazole-4-carboxamide isomerase (EC 5.3.1.16); phosphoribosyl-AMP cyclohydrolase (EC 3.5.4.19); phosphoribosyl-ATP diphosphatase (EC 3.6.1.31). Genes: hisA (BUTYVIB_00149, D4RWW2)
  1-(5-phospho-beta-D-ribosyl)-5-[(5-phospho-beta-D-ribosylamino)methylideneamino]imidazole-4-carboxamide = 5-[(5-phospho-1-deoxy-D-ribulos-1-ylimino)methylamino]-1-(5-phospho-beta-D-ribosyl)imidazole-4-carboxamide [RHEA:15469]
  1-(5-phospho-beta-D-ribosyl)-5'-AMP + H2O = 1-(5-phospho-beta-D-ribosyl)-5-[(5-phospho-beta-D-ribosylamino)methylideneamino]imidazole-4-carboxamide [RHEA:20049]
  1-(5-phospho-beta-D-ribosyl)-ATP + H2O = 1-(5-phospho-beta-D-ribosyl)-5'-AMP + diphosphate + H(+) [RHEA:22828]
Step 5 of 9: imidazole glycerol-phosphate synthase (EC 4.3.2.10). Genes: hisF (BUTYVIB_01383, D4RZW7)
  5-[(5-phospho-1-deoxy-D-ribulos-1-ylimino)methylamino]-1-(5-phospho-beta-D-ribosyl)imidazole-4-carboxamide + L-glutamine = D-erythro-1-(imidazol-4-yl)glycerol 3-phosphate + 5-amino-1-(5-phospho-beta-D-ribosyl)imidazole-4-carboxamide + L-glutamate + H(+) [RHEA:24793]
Step 5 of 9: imidazole glycerol-phosphate synthase (EC 4.3.2.10); glutaminase (EC 3.5.1.2). Genes: hisH (BUTYVIB_01382, D4RZW6)
  5-[(5-phospho-1-deoxy-D-ribulos-1-ylimino)methylamino]-1-(5-phospho-beta-D-ribosyl)imidazole-4-carboxamide + L-glutamine = D-erythro-1-(imidazol-4-yl)glycerol 3-phosphate + 5-amino-1-(5-phospho-beta-D-ribosyl)imidazole-4-carboxamide + L-glutamate + H(+) [RHEA:24793]
  L-glutamine + H2O = L-glutamate + NH4(+) [RHEA:15889]
Step 6 of 9: imidazoleglycerol-phosphate dehydratase (EC 4.2.1.19). Genes: hisB (BUTYVIB_00150, D4RWW3)
  D-erythro-1-(imidazol-4-yl)glycerol 3-phosphate = 3-(imidazol-4-yl)-2-oxopropyl phosphate + H2O [RHEA:11040]
Step 7 of 9: histidinol-phosphate transaminase (EC 2.6.1.9). Genes: hisC (BUTYVIB_02184, D4S262)
  L-histidinol phosphate + 2-oxoglutarate = 3-(imidazol-4-yl)-2-oxopropyl phosphate + L-glutamate [RHEA:23744]
Step 8 of 9: histidinol-phosphatase (EC 3.1.3.15). Genes: BUTYVIB_01522 (D4S0A5), BUTYVIB_02223 (D4S2A1)
  L-histidinol phosphate + H2O = L-histidinol + phosphate [RHEA:14465]
Step 9 of 9: histidinol dehydrogenase (EC 1.1.1.23). Genes: hisD (BUTYVIB_00151, D4RWW4)
  L-histidinol + 2 NAD(+) + H2O = L-histidine + 2 NADH + 3 H(+) [RHEA:20641]

Not placed at a step:
Other members. Genes: hisZ (BUTYVIB_00153, D4RWW6)
